A KEGG organism pathway
Organism: Haloterrigena turkmenica (Prokaryotes > Archaea > Methanobacteriota > Haloterrigena)
Genes are placed on KEGG's reference pathway by orthology. The organism may not use every step.

Reactions:
UDP-glucose => UDP-6-sulfoquinovose. UDP-glucose + Sulfite <=> UDP-6-sulfoquinovose + H2O (R05775, EC 3.13.1.1). Catalysed by UDP-sulfoquinovose synthase: Htur_1227.
Glycerol => sn-Glycerol 3-phosphate. ATP + Glycerol <=> ADP + sn-Glycerol 3-phosphate (R00847, EC 2.7.1.30). Catalysed by glycerol kinase: Htur_2963.
Digalactosyl-diacylglycerol => 1,2-Diacyl-3-beta-D-galactosyl-sn-glycerol. Digalactosyl-diacylglycerol + H2O <=> 1,2-Diacyl-3-beta-D-galactosyl-sn-glycerol + D-Galactose (R04470, EC 3.2.1.22). Catalysed by alpha-galactosidase: Htur_4649, Htur_4484; alpha-galactosidase: Htur_4675.
1,2-Diacyl-3-alpha-D-glucosyl-sn-glycerol => alpha-Kojibiosyldiacylglycerol. UDP-glucose + 1,2-Diacyl-3-alpha-D-glucosyl-sn-glycerol <=> UDP + alpha-Kojibiosyldiacylglycerol (R05164, EC 2.4.1.208). Catalysed by 1,2-diacylglycerol-3-alpha-glucose alpha-1,2-glucosyltransferase: Htur_3517.
D-Glyceraldehyde <=> D-Glycerate. D-Glyceraldehyde + NAD+ + H2O <=> D-Glycerate + NADH + H+ (R01752, EC 1.2.1.3). Catalysed by aldehyde dehydrogenase (NAD+): Htur_0498, Htur_4012, Htur_0525, Htur_1200, Htur_4196, Htur_4061, Htur_4733, Htur_4763, Htur_3822, Htur_0356.
D-Glycerate => 2-Phospho-D-glycerate. D-Glycerate + ATP <=> 2-Phospho-D-glycerate + ADP (R08572, EC 2.7.1.165). Catalysed by glycerate 2-kinase: Htur_2421.

The pathway described above: Glycerolipid metabolism - Haloterrigena turkmenica
KEGG pathway htu00561
Class: Metabolism > Lipid metabolism
